beta-Alanine metabolism in Candidatus Gastranaerophilales bacterium x14 (metagenomic species pangenome msp_0130)
Subsystem of Gut microbiome atlas model msp_0130, a genome-scale metabolic model of Candidatus Gastranaerophilales bacterium x14 (metagenomic species pangenome msp_0130). It holds 5 reactions.
The model file names no subsystems; reactions are grouped by the subsystem or pathway that their identifiers have in BiGG, VMH, KEGG or MetaCyc, so a group may be only a fragment of its pathway.

reaction | equation | compartment | EC | gene rule | PMID
rxn00346: L-Aspartate 1-carboxy-lyase | L-Aspartate + H+ => CO2 + beta-Alanine | cytosol | 4.1.1.11, 4.1.1.15 | - | -
rxn00659: L-Lysine:beta-alanine ligase (AMP-forming) | ATP + L-Lysine + beta-Alanine => PPi + AMP + beta-Alanyl-L-lysine | cytosol | 6.3.2.11 | - | -
rxn00661: L-Arginine:beta-alanine ligase (AMP-forming) | ATP + L-Arginine + beta-Alanine => PPi + AMP + beta-Alanyl-L-arginine | cytosol | 6.3.2.11 | - | -
rxn01791: (R)-Pantoate:beta-alanine ligase (AMP-forming) | ATP + beta-Alanine + Pantoate => PPi + AMP + PAN | cytosol | 6.3.2.1 | - | -
rxn00653: beta-Aminopropion aldehyde:NAD+ oxidoreductase | H2O + NAD + 3-Aminopropanal => NADH + 2 H+ + beta-Alanine | cytosol | 1.2.1.3 | - | -